Pathway: Base excision repair - Mycobacterium lacus
KEGG pathway mlj03410
Organism: Mycobacterium lacus (Prokaryotes > Bacteria > Actinomycetota > Mycobacterium)
Derived from the reference map by orthology, which does not show that the pathway is active here.
Only part of this genome's gene assignments is listed here.
Class: Genetic Information Processing > Replication and repair

Base excision repair (BER) is the predominant DNA damage repair pathway for the processing of small base lesions, derived from oxidation and alkylation damages. BER is normally defined as DNA repair initiated by lesion-specific DNA glycosylases and completed by either of the two sub-pathways: short-patch BER where only one nucleotide is replaced and long-patch BER where 2-13 nucleotides are replaced. Each sub-pathway of BER relies on the formation of protein complexes that assemble at the site of the DNA lesion and facilitate repair in a coordinated fashion. This process of complex formation appears to provide an increase in specificity and efficiency to the BER pathway, thereby facilitating the maintenance of genome integrity by preventing the accumulation of highly toxic repair intermediates.

## Genes
- xthA (MLAC_37380): exodeoxyribonuclease III [K01142; EC 3.1.11.2]
- end (MLAC_35150): putative endonuclease 4 [K01151; EC 3.1.21.2]
- tagA (MLAC_08390): DNA-3-methyladenine glycosylase I [K01246; EC 3.2.2.20]
- ligA (MLAC_29450): DNA ligase [K01972; EC 6.5.1.2]
- polA (MLAC_15000): DNA polymerase I [K02335; EC 2.7.7.7]
- mutY (MLAC_47020): A/G-specific adenine glycosylase [K03575; EC 3.2.2.31]
- ung (MLAC_29090): uracil-DNA glycosylase [K03648; EC 3.2.2.27]
- MLAC_15780: putative 3-methyladenine DNA glycosylase [K03652; EC 3.2.2.21]
- nei1 (MLAC_25450): endonuclease 8 1 [K05522; EC 3.2.2.-, 4.2.99.18]
- nei2 (MLAC_32590): endonuclease 8 2 [K05522; EC 3.2.2.-, 4.2.99.18]
- mutM (MLAC_28610): formamidopyrimidine-DNA glycosylase [K10563; EC 3.2.2.23, 4.2.99.18]
- MLAC_32140: putative formamidopyrimidine-DNA glycosylase [K10563; EC 3.2.2.23, 4.2.99.18]
- nth (MLAC_46230): endonuclease III [K10773; EC 3.2.2.-, 4.2.99.18]
- alkA (MLAC_09850): putative bifunctional transcriptional activator/DNA repair enzyme AlkA [K13529; EC 3.2.2.21]
- MLAC_08890: hypothetical protein [K21929; EC 3.2.2.27]
